XMP biosynthesis via de novo pathway in Drosophila erecta

Class: Purine metabolism. Proteins placed by automatic annotation (unreviewed entries).

Sub-pathway: XMP from IMP
Step 1 of 1: IMP dehydrogenase (EC 1.1.1.205). Genes: Dere\GG18365 (Dere_GG18365, B3NW07)
  IMP + NAD(+) + H2O = XMP + NADH + H(+) [RHEA:11708]
